Clusters of the STRING functional association network
Organism: Manihot esculenta

Heme biosynthetic process, and Magnesium chelatase activity: A0A251KFK6, A0A251LWK3, A0A2C9U0V4, A0A2C9U114, A0A2C9U1I8, A0A2C9U532, A0A2C9U752, A0A2C9U762, A0A2C9U8L9, A0A2C9UGM9, A0A2C9UIM7, A0A2C9UJV0, A0A2C9UQ80, A0A2C9UXU4, A0A2C9V082, A0A2C9V270, A0A2C9V8F8, A0A2C9VCJ5, A0A2C9VDJ0, A0A2C9VNC3, A0A2C9VQF2, A0A2C9VRN2, A0A2C9VUB4, A0A2C9VX40, A0A2C9VXK6, A0A2C9W7R3, A0A2C9WEU8, A0A2C9WMS8
Protoporphyrinogen IX metabolic process, and Regulation of sulfate assimilation: A0A251KFK6, A0A251LWK3, A0A2C9U114, A0A2C9U1I8, A0A2C9UJV0, A0A2C9V082, A0A2C9V270, A0A2C9V8F8, A0A2C9VNC3, A0A2C9VRN2, A0A2C9VX40, A0A2C9VXK6, A0A2C9WEU8
Protoporphyrinogen IX metabolic process: A0A251LWK3, A0A2C9U1I8, A0A2C9UJV0, A0A2C9V082, A0A2C9VRN2, A0A2C9VXK6, A0A2C9WEU8
Regulation of sulfate assimilation, and Uroporphyrinogen decarboxylase (URO-D): A0A251KFK6, A0A2C9V270, A0A2C9V8F8, A0A2C9VNC3, A0A2C9VX40
Magnesium chelatase activity, and Heme biosynthesis: A0A2C9U0V4, A0A2C9U532, A0A2C9U752, A0A2C9U8L9, A0A2C9UGM9, A0A2C9UIM7, A0A2C9UQ80, A0A2C9UXU4, A0A2C9VDJ0, A0A2C9VQF2, A0A2C9VUB4, A0A2C9W7R3
Magnesium chelatase activity, and Ferrochelatase: A0A2C9U532, A0A2C9U8L9, A0A2C9UGM9, A0A2C9UIM7, A0A2C9UQ80, A0A2C9VDJ0, A0A2C9VQF2
Mixed, incl. GUN4-like, and Haem oxygenase: A0A2C9ULI0, A0A2C9VUH8, A0A2C9W4I6, A0A2C9W6E3, A0A2C9WDU6
Porphyrin and chlorophyll metabolism: A0A251LTG2, A0A2C9U1J6, A0A2C9UBX0, A0A2C9UC11, A0A2C9UD58, A0A2C9UEC6, A0A2C9URZ6, A0A2C9V469, A0A2C9V8M3, A0A2C9VUD0, A0A2C9W3P5, A0A2C9W6Q8, A0A2C9W896, A0A2C9WCZ5, A0A2C9WGV4, A0A2C9WIL3
Protochlorophyllide reductase activity, and Magnesium-protoporphyrin IX monomethyl ester (oxidative) cyclase activity: A0A2C9UC11, A0A2C9UEC6, A0A2C9URZ6, A0A2C9V8M3, A0A2C9W6Q8
L28p-like, and Protein unfolding: A0A251IVW1, A0A2C9UER4, A0A2C9VHG1, A0A2C9VKJ3, A0A2C9VWK2, A0A2C9W8R7
Chlorophyll(ide) b reductase activity, and Chlorophyllase: A0A251LTG2, A0A2C9UBX0, A0A2C9UD58, A0A2C9V469, A0A2C9VUD0, A0A2C9W3P5, A0A2C9W896, A0A2C9WGV4
Pyridine nucleotide-disulphide oxidoreductase, and Plastoquinone biosynthetic process: A0A2C9UT73, A0A2C9UU22, A0A2C9V696, A0A2C9VI62, A0A2C9WFM3
Sphingolipid metabolic process, and Positive regulation of ERAD pathway: MANES_S052000, A0A251JCJ6, A0A251KBP6, A0A2C9TZS5, A0A2C9U2W7, A0A2C9U5Q5, A0A2C9U7E3, A0A2C9U7K2, A0A2C9U7P7, A0A2C9U888, A0A2C9U8D3, A0A2C9U908, A0A2C9UE63, A0A2C9UEA1, A0A2C9UFS7, A0A2C9UIQ3, A0A2C9UIU5, A0A2C9US97, A0A2C9UTJ6, A0A2C9UUF0, A0A2C9UVV7, A0A2C9UX74, A0A2C9V3Y2, A0A2C9V5V4, A0A2C9V7D2, A0A2C9V9F5, A0A2C9V9W4, A0A2C9VD91, A0A2C9VEM7, A0A2C9VI79, A0A2C9VJM1, A0A2C9VKV6, A0A2C9VN84, A0A2C9VNT3, A0A2C9VQF9, A0A2C9VRE3, A0A2C9VRS4, A0A2C9VSV1, A0A2C9VU01, A0A2C9VVC2, A0A2C9VW61, A0A2C9VXD9, A0A2C9VYL1, A0A2C9W0U7, A0A2C9W4N6, A0A2C9W7I4, A0A2C9W9R0, A0A2C9W9S3, A0A2C9WDK3, A0A2C9WDK4, A0A2C9WFX1, A0A2C9WHT4, A0A2C9WL90, A0A2C9WM38, A0A2C9WQ12, A0A2C9WRD3
Sphingolipid metabolic process: A0A251JCJ6, A0A251KBP6, A0A2C9TZS5, A0A2C9U2W7, A0A2C9U5Q5, A0A2C9U8D3, A0A2C9U908, A0A2C9UE63, A0A2C9UEA1, A0A2C9UIQ3, A0A2C9UIU5, A0A2C9US97, A0A2C9UTJ6, A0A2C9UUF0, A0A2C9UVV7, A0A2C9UX74, A0A2C9V3Y2, A0A2C9V5V4, A0A2C9V7D2, A0A2C9V9F5, A0A2C9V9W4, A0A2C9VD91, A0A2C9VI79, A0A2C9VJM1, A0A2C9VKV6, A0A2C9VN84, A0A2C9VNT3, A0A2C9VQF9, A0A2C9VRS4, A0A2C9VSV1, A0A2C9VU01, A0A2C9VVC2, A0A2C9VW61, A0A2C9VXD9, A0A2C9VYL1, A0A2C9W0U7, A0A2C9W4N6, A0A2C9W7I4, A0A2C9W9R0, A0A2C9W9S3, A0A2C9WDK3, A0A2C9WDK4, A0A2C9WFX1, A0A2C9WHT4, A0A2C9WL90, A0A2C9WM38, A0A2C9WQ12, A0A2C9WRD3
Ceramide metabolic process, and Fatty acid hydroxylase: A0A251JCJ6, A0A251KBP6, A0A2C9U2W7, A0A2C9U5Q5, A0A2C9U8D3, A0A2C9U908, A0A2C9UE63, A0A2C9UEA1, A0A2C9UIQ3, A0A2C9UIU5, A0A2C9US97, A0A2C9UTJ6, A0A2C9UUF0, A0A2C9UVV7, A0A2C9UX74, A0A2C9V3Y2, A0A2C9V9F5, A0A2C9V9W4, A0A2C9VD91, A0A2C9VI79, A0A2C9VKV6, A0A2C9VN84, A0A2C9VNT3, A0A2C9VQF9, A0A2C9VRS4, A0A2C9VU01, A0A2C9VVC2, A0A2C9VW61, A0A2C9VXD9, A0A2C9W0U7, A0A2C9W4N6, A0A2C9W7I4, A0A2C9W9R0, A0A2C9W9S3, A0A2C9WDK3, A0A2C9WDK4, A0A2C9WFX1, A0A2C9WHT4, A0A2C9WL90, A0A2C9WM38, A0A2C9WQ12, A0A2C9WRD3
Ceramide metabolic process, and YegS/DAGK, C-terminal domain: A0A251JCJ6, A0A251KBP6, A0A2C9U2W7, A0A2C9U5Q5, A0A2C9U8D3, A0A2C9U908, A0A2C9UE63, A0A2C9UEA1, A0A2C9UIU5, A0A2C9US97, A0A2C9UTJ6, A0A2C9UUF0, A0A2C9UVV7, A0A2C9UX74, A0A2C9V3Y2, A0A2C9V9F5, A0A2C9V9W4, A0A2C9VD91, A0A2C9VKV6, A0A2C9VNT3, A0A2C9VQF9, A0A2C9VRS4, A0A2C9VU01, A0A2C9VVC2, A0A2C9VW61, A0A2C9VXD9, A0A2C9W0U7, A0A2C9W7I4, A0A2C9W9R0, A0A2C9W9S3, A0A2C9WFX1, A0A2C9WHT4, A0A2C9WL90, A0A2C9WM38, A0A2C9WQ12, A0A2C9WRD3
Sphingolipid metabolism, and ORMDL family: A0A251KBP6, A0A2C9U2W7, A0A2C9U5Q5, A0A2C9U8D3, A0A2C9U908, A0A2C9UE63, A0A2C9UEA1, A0A2C9UIU5, A0A2C9US97, A0A2C9UTJ6, A0A2C9UUF0, A0A2C9UVV7, A0A2C9UX74, A0A2C9V9W4, A0A2C9VD91, A0A2C9VNT3, A0A2C9VQF9, A0A2C9VRS4, A0A2C9VU01, A0A2C9VW61, A0A2C9VXD9, A0A2C9W0U7, A0A2C9W7I4, A0A2C9W9R0, A0A2C9W9S3, A0A2C9WFX1, A0A2C9WHT4, A0A2C9WL90, A0A2C9WM38, A0A2C9WQ12, A0A2C9WRD3
Sphingolipid metabolism: A0A2C9U2W7, A0A2C9U5Q5, A0A2C9U8D3, A0A2C9UE63, A0A2C9UEA1, A0A2C9VQF9, A0A2C9VW61, A0A2C9VXD9, A0A2C9W7I4, A0A2C9W9S3, A0A2C9WFX1, A0A2C9WHT4, A0A2C9WL90, A0A2C9WM38
Ceramidase, and Sphingolipid delta4-desaturase: A0A2C9U5Q5, A0A2C9U8D3, A0A2C9UEA1, A0A2C9VW61, A0A2C9W7I4
Sphingolipid metabolism, and Beta-glucosidase GBA2-type: A0A2C9UE63, A0A2C9VQF9, A0A2C9W9S3, A0A2C9WFX1, A0A2C9WL90
Palmitoyltransferase complex, and C-palmitoyltransferase activity: A0A251KBP6, A0A2C9UIU5, A0A2C9US97, A0A2C9UTJ6, A0A2C9UVV7, A0A2C9UX74, A0A2C9VD91, A0A2C9VRS4, A0A2C9VU01, A0A2C9W0U7, A0A2C9W9R0, A0A2C9WQ12
Palmitoyltransferase complex, and C-palmitoyltransferase activity: A0A2C9US97, A0A2C9UTJ6, A0A2C9VRS4, A0A2C9VU01, A0A2C9W0U7, A0A2C9W9R0, A0A2C9WQ12
Mixed, incl. Ribosomal protein S13, conserved site, and Translation initiation factor IF-1: A0A251LPY6, A0A251LU66, A0A2C9UP41, A0A2C9UR03, A0A2C9V2Z5, A0A2C9VHX0, A0A2C9W5Z9, A0A2C9W7D2, A0A2C9WAB9, A0A2C9WFF5, A0A2C9WKM3
ELO family, conserved site, and N6-(Delta2-isopentenyl)-adenosine 5-monophosphate phosphoribohydrolase activity: A0A2C9TZS5, A0A2C9V5V4, A0A2C9V7D2, A0A2C9VJM1, A0A2C9VSV1, A0A2C9VYL1
Mixed, incl. Exopolyphosphatase activity, and Inositol phosphoceramide synthase activity: MANES_S052000, A0A2C9U7P7, A0A2C9U888, A0A2C9VEM7, A0A2C9VRE3
Thiamine metabolic process, and Vitamin B6 metabolism: A0A251IZS5, A0A251KED3, A0A251KGU3, A0A251KRX9, A0A251LS06, A0A2C9TZZ1, A0A2C9U185, A0A2C9UBG3, A0A2C9UC61, A0A2C9UE44, THI1, A0A2C9UNT5, A0A2C9UPC4, A0A2C9USR0, A0A2C9UXJ3, A0A2C9UZT7, A0A2C9V3I3, A0A2C9V9K8, A0A2C9V9S7, A0A2C9VCD6, A0A2C9VER4, A0A2C9VHT6, A0A2C9VIQ8, A0A2C9VKX9, A0A2C9VV67, A0A2C9W090, A0A2C9W1Y2, A0A2C9W3S8, A0A2C9W708, A0A2C9W734, A0A2C9W7T1, A0A2C9WAV9, A0A2C9WD81, A0A2C9WN18, A0A2C9WNW9
Thiamine metabolic process, and RsgA GTPase domain: A0A251IZS5, A0A251KED3, A0A251KGU3, A0A251LS06, A0A2C9TZZ1, A0A2C9UC61, A0A2C9UE44, THI1, A0A2C9UNT5, A0A2C9UPC4, A0A2C9USR0, A0A2C9VCD6, A0A2C9VHT6, A0A2C9VV67, A0A2C9W708, A0A2C9W7T1, A0A2C9WAV9, A0A2C9WD81, A0A2C9WN18
Thiamine metabolic process: A0A251KED3, A0A251KGU3, A0A251LS06, THI1, A0A2C9UNT5, A0A2C9UPC4, A0A2C9USR0, A0A2C9VCD6, A0A2C9VHT6, A0A2C9VV67, A0A2C9W708, A0A2C9WAV9, A0A2C9WD81, A0A2C9WN18
Thiamine binding, and RsgA GTPase domain: A0A2C9UPC4, A0A2C9USR0, A0A2C9VCD6, A0A2C9VHT6, A0A2C9VV67, A0A2C9WN18
Thiamine diphosphate metabolic process: A0A251KGU3, A0A251LS06, A0A2C9UNT5, A0A2C9WAV9, A0A2C9WD81
Mixed, incl. Ribosomal protein S13, conserved site, and Translation initiation factor 3: A0A2C9UP41, A0A2C9W5Z9, A0A2C9W7D2, A0A2C9WAB9, A0A2C9WFF5, A0A2C9WKM3
Vitamin B6 metabolism: A0A251KRX9, A0A2C9U185, A0A2C9UBG3, A0A2C9UXJ3, A0A2C9UZT7, A0A2C9V3I3, A0A2C9V9K8, A0A2C9V9S7, A0A2C9VER4, A0A2C9VIQ8, A0A2C9W090, A0A2C9W1Y2, A0A2C9W3S8, A0A2C9W734, A0A2C9WNW9
Pyridoxine metabolic process: A0A251KRX9, A0A2C9U185, A0A2C9UBG3, A0A2C9UZT7, A0A2C9V9S7, A0A2C9VIQ8, A0A2C9W090, A0A2C9W1Y2, A0A2C9W3S8, A0A2C9WNW9
Pyridoxine metabolic process: A0A251KRX9, A0A2C9U185, A0A2C9VIQ8, A0A2C9W090, A0A2C9W1Y2
Complex I biogenesis: A0A140H8L6, A0A140H8N4, A0A140H8P7, A0A140H8Q7, MANES_S043900, A0A251KWC8, A0A251LBM7, A0A2C9U321, A0A2C9U3B1, A0A2C9U3S3, A0A2C9U4Y7, A0A2C9U5I2, A0A2C9U6A4, A0A2C9U7I0, A0A2C9UA99, A0A2C9UAD8, A0A2C9UAU1, A0A2C9UC89, A0A2C9UCV7, A0A2C9UE33, A0A2C9UFL9, A0A2C9UHN6, A0A2C9UHQ6, A0A2C9UHT1, A0A2C9UIH6, A0A2C9UNP2, A0A2C9UNV9, A0A2C9UQL3, A0A2C9UQX8, A0A2C9UTI3, A0A2C9UTS8, A0A2C9UWS6, A0A2C9UXZ0, A0A2C9UYE4, A0A2C9V0P5, A0A2C9V1G4, A0A2C9V8X5, A0A2C9VAA5, A0A2C9VGU8, A0A2C9VGX6, A0A2C9VQA4, A0A2C9VR60, A0A2C9VT73, A0A2C9VV49, A0A2C9VXH9, A0A2C9W0N6, A0A2C9W0U3, A0A2C9W2V7, A0A2C9W4L5, A0A2C9W8J2, A0A2C9W8X7, A0A2C9WAB0, A0A2C9WBJ9, A0A2C9WBV9, A0A2C9WFG7, A0A2C9WH34, A0A2C9WJ22, A0A2C9WJT8, A0A2C9WK63, A0A2C9WMJ8
Complex I biogenesis: A0A140H8L6, A0A140H8N4, A0A140H8Q7, MANES_S043900, A0A251KWC8, A0A251LBM7, A0A2C9U321, A0A2C9U3B1, A0A2C9U3S3, A0A2C9U4Y7, A0A2C9U5I2, A0A2C9U6A4, A0A2C9U7I0, A0A2C9UA99, A0A2C9UAD8, A0A2C9UAU1, A0A2C9UC89, A0A2C9UCV7, A0A2C9UE33, A0A2C9UFL9, A0A2C9UHN6, A0A2C9UHQ6, A0A2C9UHT1, A0A2C9UNP2, A0A2C9UNV9, A0A2C9UQL3, A0A2C9UQX8, A0A2C9UTI3, A0A2C9UTS8, A0A2C9UWS6, A0A2C9UXZ0, A0A2C9UYE4, A0A2C9V0P5, A0A2C9V1G4, A0A2C9VAA5, A0A2C9VGU8, A0A2C9VGX6, A0A2C9VT73, A0A2C9VV49, A0A2C9VXH9, A0A2C9W0N6, A0A2C9W0U3, A0A2C9W2V7, A0A2C9W4L5, A0A2C9W8J2, A0A2C9W8X7, A0A2C9WAB0, A0A2C9WBJ9, A0A2C9WBV9, A0A2C9WFG7, A0A2C9WH34, A0A2C9WJ22, A0A2C9WJT8, A0A2C9WK63, A0A2C9WMJ8
NADH dehydrogenase (ubiquinone) activity, and Complex I biogenesis: MANES_S043900, A0A251KWC8, A0A251LBM7, A0A2C9U321, A0A2C9U3B1, A0A2C9U3S3, A0A2C9U4Y7, A0A2C9U5I2, A0A2C9U6A4, A0A2C9U7I0, A0A2C9UA99, A0A2C9UAD8, A0A2C9UAU1, A0A2C9UC89, A0A2C9UCV7, A0A2C9UE33, A0A2C9UFL9, A0A2C9UHN6, A0A2C9UHQ6, A0A2C9UHT1, A0A2C9UNP2, A0A2C9UNV9, A0A2C9UQL3, A0A2C9UQX8, A0A2C9UTI3, A0A2C9UTS8, A0A2C9UWS6, A0A2C9UXZ0, A0A2C9UYE4, A0A2C9V0P5, A0A2C9V1G4, A0A2C9VAA5, A0A2C9VGU8, A0A2C9VGX6, A0A2C9VT73, A0A2C9VV49, A0A2C9VXH9, A0A2C9W0N6, A0A2C9W0U3, A0A2C9W2V7, A0A2C9W4L5, A0A2C9W8X7, A0A2C9WAB0, A0A2C9WBV9, A0A2C9WFG7, A0A2C9WH34, A0A2C9WJ22, A0A2C9WJT8, A0A2C9WK63, A0A2C9WMJ8
Complex I biogenesis: A0A251KWC8, A0A251LBM7, A0A2C9U321, A0A2C9U3B1, A0A2C9U4Y7, A0A2C9U5I2, A0A2C9U6A4, A0A2C9U7I0, A0A2C9UAU1, A0A2C9UC89, A0A2C9UCV7, A0A2C9UE33, A0A2C9UFL9, A0A2C9UHN6, A0A2C9UHQ6, A0A2C9UHT1, A0A2C9UNP2, A0A2C9UNV9, A0A2C9UQL3, A0A2C9UQX8, A0A2C9UTI3, A0A2C9UTS8, A0A2C9UWS6, A0A2C9UXZ0, A0A2C9UYE4, A0A2C9V0P5, A0A2C9V1G4, A0A2C9VAA5, A0A2C9VGU8, A0A2C9VGX6, A0A2C9VT73, A0A2C9VV49, A0A2C9VXH9, A0A2C9W0N6, A0A2C9W0U3, A0A2C9W2V7, A0A2C9W4L5, A0A2C9W8X7, A0A2C9WAB0, A0A2C9WBV9, A0A2C9WH34, A0A2C9WJ22, A0A2C9WK63, A0A2C9WMJ8
Complex I biogenesis: A0A251KWC8, A0A251LBM7, A0A2C9U5I2, A0A2C9U6A4, A0A2C9U7I0, A0A2C9UAU1, A0A2C9UC89, A0A2C9UE33, A0A2C9UFL9, A0A2C9UHN6, A0A2C9UHQ6, A0A2C9UHT1, A0A2C9UNP2, A0A2C9UNV9, A0A2C9UQX8, A0A2C9UTI3, A0A2C9UTS8, A0A2C9UWS6, A0A2C9UXZ0, A0A2C9UYE4, A0A2C9V0P5, A0A2C9V1G4, A0A2C9VAA5, A0A2C9VGU8, A0A2C9VGX6, A0A2C9VT73, A0A2C9VV49, A0A2C9VXH9, A0A2C9W0U3, A0A2C9W2V7, A0A2C9W4L5, A0A2C9W8X7, A0A2C9WAB0, A0A2C9WBV9, A0A2C9WJ22, A0A2C9WK63, A0A2C9WMJ8
NADH dehydrogenase (ubiquinone) activity, and GRIM-19 protein: A0A251KWC8, A0A2C9U6A4, A0A2C9U7I0, A0A2C9UAU1, A0A2C9UC89, A0A2C9UE33, A0A2C9UFL9, A0A2C9UHN6, A0A2C9UHT1, A0A2C9UNP2, A0A2C9UQX8, A0A2C9UTS8, A0A2C9UWS6, A0A2C9UXZ0, A0A2C9UYE4, A0A2C9V0P5, A0A2C9VAA5, A0A2C9VGU8, A0A2C9VGX6, A0A2C9W0U3, A0A2C9W2V7, A0A2C9W4L5, A0A2C9W8X7, A0A2C9WAB0, A0A2C9WJ22, A0A2C9WK63, A0A2C9WMJ8
